A KEGG organism pathway
Organism: Zygotorulaspora mrakii (Eukaryotes > Fungi > Ascomycetes > Saccharomycetes)
The steps and any description are KEGG's general ones. This genome's genes are matched to them by orthology.
Only part of this genome's gene assignments is listed here.

Reaction sequence 1 (genes listed for only part of it)
Step 1: GTP => 2,5-Diamino-6-(5-phospho-D-ribosylamino)pyrimidin-4(3H)-one. GTP + 4 H2O <=> Formate + 2,5-Diamino-6-(5-phospho-D-ribosylamino)pyrimidin-4(3H)-one + 2 Orthophosphate (R00425, EC 3.5.4.25). Catalysed by GTP cyclohydrolase II: HG535_0A03170.
Step 2: 2,5-Diamino-6-(5-phospho-D-ribosylamino)pyrimidin-4(3H)-one => 2,5-Diamino-6-(5-phospho-D-ribitylamino)pyrimidin-4(3H)-one. 2,5-Diamino-6-(5-phospho-D-ribosylamino)pyrimidin-4(3H)-one + NADH + H+ <=> 2,5-Diamino-6-(5-phospho-D-ribitylamino)pyrimidin-4(3H)-one + NAD+ (R09375, EC 1.1.1.302). Catalysed by 2,5-diamino-6-(ribosylamino)-4(3H)-pyrimidinone 5'-phosphate reductase: HG535_0H03130. Alternatively: 2,5-Diamino-6-(5-phospho-D-ribosylamino)pyrimidin-4(3H)-one + NADPH + H+ <=> 2,5-Diamino-6-(5-phospho-D-ribitylamino)pyrimidin-4(3H)-one + NADP+ (R09376, EC 1.1.1.302). Catalysed by 2,5-diamino-6-(ribosylamino)-4(3H)-pyrimidinone 5'-phosphate reductase: HG535_0H03130.
Step 3: 2,5-Diamino-6-(5-phospho-D-ribitylamino)pyrimidin-4(3H)-one => 5-Amino-6-(5'-phospho-D-ribitylamino)uracil. 2,5-Diamino-6-(5-phospho-D-ribitylamino)pyrimidin-4(3H)-one + H2O <=> 5-Amino-6-(5'-phospho-D-ribitylamino)uracil + Ammonia (R09377). Catalysed by tRNA pseudouridine32 synthase / 2,5-diamino-6-(5-phospho-D-ribitylamino)-pyrimidin-4(3H)-one deaminase: HG535_0C02830.
Step 4: 5-Amino-6-(5'-phospho-D-ribitylamino)uracil => 5-Amino-6-(1-D-ribitylamino)uracil. Reaction R07280.
Step 5: New starting compound: D-Ribulose 5-phosphate => L-3,4-Dihydroxybutan-2-one 4-phosphate. D-Ribulose 5-phosphate <=> L-3,4-Dihydroxybutan-2-one 4-phosphate + Formate (R07281, EC 4.1.99.12). Catalysed by 3,4-dihydroxy 2-butanone 4-phosphate synthase: HG535_0H03310.
Step 6: 5-Amino-6-(1-D-ribitylamino)uracil + L-3,4-Dihydroxybutan-2-one 4-phosphate => 6,7-Dimethyl-8-(D-ribityl)lumazine. 5-Amino-6-(1-D-ribitylamino)uracil + L-3,4-Dihydroxybutan-2-one 4-phosphate <=> 6,7-Dimethyl-8-(D-ribityl)lumazine + 2 H2O + Orthophosphate (R04457, EC 2.5.1.78). Catalysed by 6,7-dimethyl-8-ribityllumazine synthase: HG535_0A08830.
Step 7: 6,7-Dimethyl-8-(D-ribityl)lumazine => Riboflavin. 2 6,7-Dimethyl-8-(D-ribityl)lumazine <=> Riboflavin + 5-Amino-6-(1-D-ribitylamino)uracil (R00066, EC 2.5.1.9). Catalysed by riboflavin synthase: HG535_0F03110.
Step 8: Riboflavin => FMN. ATP + Riboflavin <=> ADP + FMN (R00549, EC 2.7.1.26). Catalysed by riboflavin kinase: HG535_0F05060.
Step 9: FMN => FAD. ATP + FMN <=> Diphosphate + FAD (R00161, EC 2.7.7.2). Catalysed by FAD synthetase: HG535_0C02920.

Further reactions
FMN => Riboflavin. FMN + H2O <=> Riboflavin + Orthophosphate (R00548, EC 3.1.3.2). Catalysed by acid phosphatase: HG535_0F06200, HG535_0F06220, HG535_0H03670; low molecular weight phosphotyrosine protein phosphatase: HG535_0A02130.
Dimethylallyl phosphate + Reduced FMN => Prenylated FMNH2. Dimethylallyl phosphate + Reduced FMN <=> Prenylated FMNH2 + Orthophosphate (R11225, EC 2.5.1.129). Catalysed by flavin prenyltransferase: HG535_0A09020.
Dimethylallyl diphosphate => Dimethylallyl phosphate. Dimethylallyl diphosphate + H2O <=> Dimethylallyl phosphate + Orthophosphate (R12896, EC 3.6.1.-). Catalysed by ADP-ribose diphosphatase: HG535_0A02190.

This pathway is Riboflavin metabolism - Zygotorulaspora mrakii.
KEGG pathway zmk00740
Class: Metabolism > Metabolism of cofactors and vitamins

Modules complete in this genome
Riboflavin biosynthesis, fungi, GTP => riboflavin/FMN/FAD (M00911)
